EMBL GEMs Methyloceanibacter caenitepidi Gela4: Pyruvate metabolism
Organism: Methyloceanibacter caenitepidi Gela4
7 reactions and 7 genes.
The model file names no subsystems; reactions are grouped by the subsystem or pathway that their identifiers have in BiGG, VMH, KEGG or MetaCyc, so a group may be only a fragment of its pathway.

- Acetate + ATP <=> Acetyl phosphate + ADP in the cytosol. Acetate kinase (EC 2.7.2.15), encoded by WP_045363933.1.
- Acetyl-CoA + Phosphate <=> Acetyl phosphate + CoA in the cytosol. Phosphotransacetylase (EC 2.3.1.8), encoded by WP_045363935.1.
- Acetate + ATP + CoA => Acetyl-CoA + AMP + Diphosphate in the cytosol. Acetyl-CoA synthetase (EC 6.2.1.1), encoded by WP_045363913.1.
- Acetol + H+ + NADPH => (S)-Propane-1,2-diol + NADP+ in the cytosol. Aldose reductase (acetol), no gene assigned.
- CoA + H+ + Pyruvate + Flavodoxin (oxidized) - obsolete => Acetyl-CoA + CO2 + Flavodoxin (reduced) - obsolete in the cytosol. Pyruvate flavodoxin oxidoreductase (EC 1.2.7.-, 1.2.7.1), encoded by WP_045365266.1 and WP_045368853.1.
- Acetaldehyde + H+ + NADH => Ethanol + NAD+ in the cytosol. Alcohol dehydrogenase  reverse rxn  acetaldehyde   ethanol (EC 1.1.1.71), encoded by WP_045369027.1 or WP_045369381.1.
- Ethanol + NAD+ <=> Acetaldehyde + H+ + NADH in the cytosol. Alcohol dehydrogenase (ethanol) (EC 1.1.1.71), encoded by WP_045369027.1 or WP_045369381.1.

Genes: WP_045363933.1, WP_045363913.1, WP_045369027.1, WP_045369381.1, WP_045365266.1, WP_045368853.1, WP_045363935.1